Organism: Rattus norvegicus (translated from human by orthology)
Evidence: text mining, prediction, high-throughput screens or automatic expansion of pathway diagrams; not curated as such by hand

Text-mined or predicted regulation:
- E2f4 regulates transcription of [this gene product] [HTRIdb, RegNetwork, TRED, DoRothEA confidence D; PMID 17531812]
- Transcription factors without a cited paper, each regulates transcription of [this gene product]: A0A8I5ZMQ8 [ARACNe-GTEx, PAZAR, DoRothEA confidence D]; A6IXY6, A6JL60, Fosl2 [ENCODE-proximal]; Ets1 [HOCOMOCO, PAZAR, DoRothEA confidence C]; Fos, Foxp1, Gata3 [PAZAR, DoRothEA confidence D]; Six5, Smad5, Srebf1 [ReMap, DoRothEA confidence D]

Target: Supt4h1
Identifier: B5DEM7